Menaquinone biosynthesis in Pantherophis guttatus

Class: Quinol/quinone metabolism. Proteins placed by automatic annotation (unreviewed entries).

Member: 4-hydroxybenzoate polyprenyltransferase (EC 2.5.1.39). Genes: UBIAD1 (A0A6P9CSM3)
  menadiol + (2E,6E,10E)-geranylgeranyl diphosphate = menaquinol-4 + diphosphate [RHEA:74083]
  all-trans-decaprenyl diphosphate + 4-hydroxybenzoate = 4-hydroxy-3-(all-trans-decaprenyl)benzoate + diphosphate [RHEA:44564]
